Organism: Actinidia chinensis
Source: MapMan bin assignment (PLAZA 5.0)

Genes assigned to this bin (2):
- Actinidia22932
- Actinidia17396

MapMan bin: Protein modification > cysteine disulfide formation > chloroplast > thiol-disulfide oxidoreductase (LTO1)
Identifier: 18.12.2.1
Parent bin: Protein modification > cysteine disulfide formation > chloroplast
